Organism: Marinomonas algicola SM1966, genome GCF_014805825.1 (Gammaproteobacteria); 4 of 6 orthologous groups of one pathway present.

- PpsA, Phosphoenolpyruvate synthase/pyruvate phosphate dikinase (COG0574; EC 2.7.9.1;EC 2.7.9.2): IEZ33_RS05890 (WP_191602762.1, 797 aa)
- PckA, Phosphoenolpyruvate carboxykinase, ATP-dependent (COG1866; EC 4.1.1.49): IEZ33_RS14545 (WP_191600751.1, 518 aa)
- Fbp, Fructose-1,6-bisphosphatase (COG0158; EC 3.1.3.11): IEZ33_RS02490 (WP_191602158.1, 319 aa)
- SuhB, Archaeal fructose-1,6-bisphosphatase (COG0483; EC 3.1.3.11): IEZ33_RS02200 (WP_191602104.1, 268 aa), IEZ33_RS06080 (WP_191602799.1, 261 aa), IEZ33_RS14560 (WP_191600754.1, 263 aa)
Not found in this genome: PckG (COG1274), FbpC (COG3855)

Pathway or system: Gluconeogenesis.
